PTPRU: predicted functional interactions
Reactome functional interaction network. Organism: Homo sapiens.

PTPRU has a predicted functional interaction (classifier score) with CTNNB1 (0.89), DSG2 (0.89), PTPRA (0.91), PTPRE (0.97), PTPRF (0.89), PTPRG (0.93), PTPRJ (0.89), PTPRK (0.97), PTPRS (0.93), PTPRZ1 (0.93), STK33 (0.88).